Chorismate biosynthesis in Sporisorium reilianum SRZ2

Class: Metabolic intermediate biosynthesis. Proteins placed by automatic annotation (unreviewed entries).

Sub-pathway: chorismate from D-erythrose 4-phosphate and phosphoenolpyruvate
Step 1 of 7: 3-deoxy-7-phosphoheptulonate synthase (EC 2.5.1.54). Genes: sr12971 (E6ZYE3)
  D-erythrose 4-phosphate + phosphoenolpyruvate + H2O = 7-phospho-2-dehydro-3-deoxy-D-arabino-heptonate + phosphate [RHEA:14717]
Step 6 of 7: 3-phosphoshikimate 1-carboxyvinyltransferase (EC 2.5.1.19); 3-dehydroquinate synthase (EC 4.2.3.4); 3-dehydroquinate dehydratase (EC 4.2.1.10); shikimate dehydrogenase (NADP(+)) (EC 1.1.1.25); shikimate kinase (EC 2.7.1.71). Genes: sr11155 (E7A363)
  3-phosphoshikimate + phosphoenolpyruvate = 5-O-(1-carboxyvinyl)-3-phosphoshikimate + phosphate [RHEA:21256]
  7-phospho-2-dehydro-3-deoxy-D-arabino-heptonate = 3-dehydroquinate + phosphate [RHEA:21968]
  3-dehydroquinate = 3-dehydroshikimate + H2O [RHEA:21096]
  shikimate + NADP(+) = 3-dehydroshikimate + NADPH + H(+) [RHEA:17737]
  shikimate + ATP = 3-phosphoshikimate + ADP + H(+) [RHEA:13121]
Step 7 of 7: chorismate synthase (EC 4.2.3.5). Genes: sr12470 (E6ZUA2)
  5-O-(1-carboxyvinyl)-3-phosphoshikimate = chorismate + phosphate [RHEA:21020]
